Organism: Ohtaekwangia koreensis. Proteins placed by automatic annotation (unreviewed entries).

Other members. Genes: SAMN05660236_4422 (A0A1T5M526)

Pathway: Fe-Mo cofactor biosynthesis (cofactor biosynthesis) in Ohtaekwangia koreensis.
